DTDP-L-rhamnose biosynthesis in Sulfitobacter alexandrii

Class: Carbohydrate biosynthesis. Proteins placed by automatic annotation (unreviewed entries).

Member: dTDP-4-dehydrorhamnose 3,5-epimerase (EC 5.1.3.13). Genes: BOO69_17680 (A0A1J0WMN9)
  dTDP-4-dehydro-6-deoxy-alpha-D-glucose = dTDP-4-dehydro-beta-L-rhamnose [RHEA:16969]
Member: dTDP-4-dehydrorhamnose reductase (EC 1.1.1.133). Genes: BOO69_17670 (A0A1J0WL83)
  dTDP-beta-L-rhamnose + NADP(+) = dTDP-4-dehydro-beta-L-rhamnose + NADPH + H(+) [RHEA:21796]
